Carbamoyl phosphate degradation in Desulfosporosinus meridiei DSM 13257

Class: Metabolic intermediate metabolism. Proteins placed by automatic annotation (unreviewed entries).

Sub-pathway: CO(2) and NH(3) from carbamoyl phosphate
Step 1 of 1: carbamate kinase (EC 2.7.2.2). Genes: Desmer_1300 (J7IX95)
  hydrogencarbonate + NH4(+) + ATP = carbamoyl phosphate + ADP + H2O + H(+) [RHEA:10152]
